Nr5a2
Organism: Mus musculus (translated from human by orthology)
Evidence: text mining, prediction, high-throughput screens or automatic expansion of pathway diagrams; not curated as such by hand
Identifier: A0A0A6YWQ4

Text-mined or predicted regulation:
- Nr5a1 (Steroidogenic factor 1) induces transcription of Nr5a2 [ExTRI; PMID 23340581, 23471216, 23537609]
- Nr1h4 (Bile acid receptor) induces transcription of Nr5a2 [ExTRI, GEREDB; PMID 11030331, 11518759]
- Ahr induces transcription of Nr5a2 [ExTRI; PMID 23689136]
- Cebpg (CCAAT/enhancer-binding protein gamma) induces transcription of Nr5a2 [ExTRI; PMID 18191017]
- Ncoa1 (Nuclear receptor coactivator 1) induces transcription of Nr5a2 [ExTRI; PMID 19067654]
- Nr0b1 (Nuclear receptor subfamily 0 group B member 1) induces transcription of Nr5a2 [ExTRI; PMID 15181096]
- Nr1h3 (Oxysterols receptor LXR-alpha) induces transcription of Nr5a2 [ExTRI; PMID 15014077]
- Prdm1 (PR domain zinc finger protein 1) represses transcription of Nr5a2 [GEREDB; PMID 17923694]
- Transcription factors without a cited paper, each regulates transcription of Nr5a2: Cebpa, Ctcf, E2f1, Egr1, Fos, Foxa1, Hnf4a, Stat1, Tal1, Tfap2c [PAZAR, DoRothEA confidence D]; Epas1, Ets1, Vdr [ARACNe-GTEx, PAZAR, DoRothEA confidence D]; Gata2 [JASPAR, PAZAR, DoRothEA confidence C]; Gata3 [HOCOMOCO, PAZAR, DoRothEA confidence C]; Gata6 [JASPAR, ReMap, DoRothEA confidence C]; Hnf1b, Pcgf2, Prdm14 [ReMap, DoRothEA confidence D]